MapMan bin: Protein modification > glycosylation > N-linked glycosylation > DPMS dolichol-phosphate-mannose synthase complex > membrane-anchor component DPMS2
Species: Eragrostis curvula
Database: MapMan bin assignment (PLAZA 5.0)
Identifier: 18.1.1.2.2
Parent bin: Protein modification > glycosylation > N-linked glycosylation > DPMS dolichol-phosphate-mannose synthase complex

Genes assigned to this bin (2):
- EJB05_28198
- EJB05_28219
